Pathway: Porphyrin metabolism - Pseudoduganella armeniaca
KEGG pathway masz00860
Organism: Pseudoduganella armeniaca (Prokaryotes > Bacteria > Betaproteobacteria > Pseudoduganella)
The steps and any description are KEGG's general ones. This genome's genes are matched to them by orthology.
Class: Metabolism > Metabolism of cofactors and vitamins

Heme biosynthesis, plants and bacteria, glutamate => heme (module M00121, complete in this genome):
(1) L-Glutamate => L-Glutamyl-tRNA(Glu). tRNA(Glu) + L-Glutamate + ATP <=> L-Glutamyl-tRNA(Glu) + Diphosphate + AMP (R05578, EC 6.1.1.17). Catalysed by glutamyl-tRNA synthetase: C9I28_19690.
(2) L-Glutamyl-tRNA(Glu) => (S)-4-Amino-5-oxopentanoate. L-Glutamyl-tRNA(Glu) + NADPH + H+ <=> (S)-4-Amino-5-oxopentanoate + tRNA(Glu) + NADP+ (R04109, EC 1.2.1.70). Catalysed by glutamyl-tRNA reductase: C9I28_02500.
(3) (S)-4-Amino-5-oxopentanoate => 5-Aminolevulinate. 5-Aminolevulinate <=> (S)-4-Amino-5-oxopentanoate (R02272, EC 5.4.3.8). Catalysed by glutamate-1-semialdehyde 2,1-aminomutase: hemL (C9I28_05710).
(4) 5-Aminolevulinate => Porphobilinogen. 2 5-Aminolevulinate <=> Porphobilinogen + 2 H2O (R00036, EC 4.2.1.24). Catalysed by porphobilinogen synthase: C9I28_26215.
(5) Porphobilinogen => Hydroxymethylbilane. 4 Porphobilinogen + H2O <=> Hydroxymethylbilane + 4 Ammonia (R00084, EC 2.5.1.61). Catalysed by hydroxymethylbilane synthase: C9I28_11285.
(6) Hydroxymethylbilane => Uroporphyrinogen III. Hydroxymethylbilane <=> Uroporphyrinogen III + H2O (R03165, EC 4.2.1.75). Catalysed by uroporphyrinogen-III synthase: C9I28_11290.
(7) Uroporphyrinogen III => Coproporphyrinogen III. Uroporphyrinogen III <=> Coproporphyrinogen III + 4 CO2 (R03197, EC 4.1.1.37). Catalysed by uroporphyrinogen decarboxylase: C9I28_00765.
(8) Coproporphyrinogen III => Protoporphyrinogen IX. Coproporphyrinogen III + Oxygen <=> Protoporphyrinogen IX + 2 CO2 + 2 H2O (R03220, EC 1.3.3.3). Catalysed by coproporphyrinogen III oxidase: C9I28_24090. Alternatively: Coproporphyrinogen III + 2 S-Adenosyl-L-methionine <=> Protoporphyrinogen IX + 2 CO2 + 2 L-Methionine + 2 5'-Deoxyadenosine (R06895, EC 1.3.98.3). Catalysed by oxygen-independent coproporphyrinogen III oxidase: hemN (C9I28_16365), hemN (C9I28_01410).
(9) Protoporphyrinogen IX => Protoporphyrin. Protoporphyrinogen IX + 3 Oxygen <=> Protoporphyrin + 3 Hydrogen peroxide (R03222, EC 1.3.3.4). Catalysed by protoporphyrinogen/coproporphyrinogen III oxidase: C9I28_14880. Alternatively: Protoporphyrinogen IX + 3 Acceptor <=> Protoporphyrin + 3 Reduced acceptor (R12605, EC 1.3.99.-). Catalysed by protoporphyrinogen IX oxidase: C9I28_03810.
(10) Protoporphyrin => Heme. Protoporphyrin + Fe2+ <=> Heme + 2 H+ (R00310, EC 4.98.1.1). Catalysed by protoporphyrin/coproporphyrin ferrochelatase: C9I28_04075.

Cobalamin biosynthesis, cobyrinate a,c-diamide => cobalamin (module M00122, complete in this genome):
(1) Cob(II)yrinate a,c diamide => Adenosyl cobyrinate a,c diamide. 2 ATP + 2 Cob(II)yrinate a,c diamide + [Reduced NADPH---hemoprotein reductase] <=> 2 Triphosphate + 2 Adenosyl cobyrinate a,c diamide + [Oxidized NADPH---hemoprotein reductase] (R12184, EC 2.5.1.17). Catalysed by cob(I)alamin adenosyltransferase: C9I28_06815; cob(I)alamin adenosyltransferase: cobO (C9I28_06045).
(2) Adenosyl cobyrinate a,c diamide => Adenosyl cobyrinate hexaamide. Adenosyl cobyrinate a,c diamide + 4 L-Glutamine + 4 ATP + 4 H2O <=> Adenosyl cobyrinate hexaamide + 4 L-Glutamate + 4 Orthophosphate + 4 ADP (R05225, EC 6.3.5.10). Catalysed by adenosylcobyric acid synthase: C9I28_06015.
(3) Adenosyl cobyrinate hexaamide => Adenosyl cobinamide. ATP + Adenosyl cobyrinate hexaamide + (R)-1-Aminopropan-2-ol <=> ADP + Orthophosphate + Adenosyl cobinamide (R07302, EC 6.3.1.10). Catalysed by cobalamin biosynthesis protein CobC: C9I28_06025; adenosylcobinamide-phosphate synthase: C9I28_08935, C9I28_06030.
(4) Adenosyl cobinamide => Adenosyl cobinamide phosphate. Adenosyl cobinamide + ATP <=> Adenosyl cobinamide phosphate + ADP (R05221, EC 2.7.1.156). Catalysed by adenosylcobinamide kinase / adenosylcobinamide-phosphate guanylyltransferase: C9I28_06035. Alternatively: Adenosyl cobinamide + GTP <=> Adenosyl cobinamide phosphate + GDP (R06558, EC 2.7.1.156). Catalysed by adenosylcobinamide kinase / adenosylcobinamide-phosphate guanylyltransferase: C9I28_06035.
Alternative to steps 3-4: Adenosyl cobyrinate hexaamide => Adenosyl cobinamide phosphate. Adenosyl cobyrinate hexaamide + D-1-Aminopropan-2-ol O-phosphate + ATP <=> Adenosyl cobinamide phosphate + ADP + Orthophosphate (R06529, EC 6.3.1.10). Catalysed by cobalamin biosynthesis protein CobC: C9I28_06025; adenosylcobinamide-phosphate synthase: C9I28_08935, C9I28_06030.
(5) Adenosyl cobinamide phosphate => Adenosine-GDP-cobinamide. Adenosyl cobinamide phosphate + GTP <=> Adenosine-GDP-cobinamide + Diphosphate (R05222, EC 2.7.7.62). Catalysed by adenosylcobinamide kinase / adenosylcobinamide-phosphate guanylyltransferase: C9I28_06035.
(6) New starting compound: Dimethylbenzimidazole => N1-(5-Phospho-alpha-D-ribosyl)-5,6-dimethylbenzimidazole. Nicotinate D-ribonucleotide + Dimethylbenzimidazole <=> Nicotinate + N1-(5-Phospho-alpha-D-ribosyl)-5,6-dimethylbenzimidazole + H+ (R04148, EC 2.4.2.21). Catalysed by nicotinate-nucleotide--dimethylbenzimidazole phosphoribosyltransferase: cobT (C9I28_06080).
(7) N1-(5-Phospho-alpha-D-ribosyl)-5,6-dimethylbenzimidazole => alpha-Ribazole. N1-(5-Phospho-alpha-D-ribosyl)-5,6-dimethylbenzimidazole + H2O <=> alpha-Ribazole + Orthophosphate (R04594, EC 3.1.3.73). Catalysed by alpha-ribazole phosphatase: C9I28_06070.
(8) Adenosine-GDP-cobinamide + alpha-Ribazole => Cobamide coenzyme. Cobamide coenzyme + GMP <=> Adenosine-GDP-cobinamide + alpha-Ribazole (R05223, EC 2.7.8.26). Catalysed by adenosylcobinamide-GDP ribazoletransferase: C9I28_06075.

Heme biosynthesis, bacteria, glutamyl-tRNA => coproporphyrin III => heme (module M00926, partly present):
(1) L-Glutamyl-tRNA(Glu) => (S)-4-Amino-5-oxopentanoate. Reaction R04109 (C9I28_02500), as in step 2 of module M00121.
(2) (S)-4-Amino-5-oxopentanoate => 5-Aminolevulinate. Reaction R02272 (hemL), as in step 3 of module M00121.
(3) 5-Aminolevulinate => Porphobilinogen. Reaction R00036 (C9I28_26215), as in step 4 of module M00121.
(4) Porphobilinogen => Hydroxymethylbilane. Reaction R00084 (C9I28_11285), as in step 5 of module M00121.
(5) Hydroxymethylbilane => Uroporphyrinogen III. Reaction R03165 (C9I28_11290), as in step 6 of module M00121.
(6) Uroporphyrinogen III => Coproporphyrinogen III. Reaction R03197 (C9I28_00765), as in step 7 of module M00121.
(7) Coproporphyrinogen III => Coproporphyrin III. Coproporphyrinogen III + 3 Oxygen <=> Coproporphyrin III + 3 Hydrogen peroxide (R04178, EC 1.3.3.15). Catalysed by protoporphyrinogen/coproporphyrinogen III oxidase: C9I28_14880.
(8) Coproporphyrin III => Fe-coproporphyrin III. Fe-coproporphyrin III + 2 H+ <=> Coproporphyrin III + Fe2+ (R11329, EC 4.99.1.9). Catalysed by protoporphyrin/coproporphyrin ferrochelatase: C9I28_04075.
(9) Fe-coproporphyrin III => Heme. Reaction R11522. No gene is listed for this step.

Cobalamin biosynthesis, anaerobic, uroporphyrinogen III => sirohydrochlorin => cobyrinate a,c-diamide (module M00924, partly present):
(1) Uroporphyrinogen III => Precorrin 2. 2 S-Adenosyl-L-methionine + Uroporphyrinogen III <=> 2 S-Adenosyl-L-homocysteine + Precorrin 2 (R03194, EC 2.1.1.107). Catalysed by uroporphyrin-III C-methyltransferase: C9I28_11295.
(2) Precorrin 2 => Sirohydrochlorin. Reaction R03947. No gene is listed for this step.
(3) Sirohydrochlorin => Cobalt-sirohydrochlorin. Reaction R05807. No gene is listed for this step.
(4) Cobalt-sirohydrochlorin => Cobalt-factor III. Cobalt-sirohydrochlorin + S-Adenosyl-L-methionine <=> Cobalt-factor III + S-Adenosyl-L-homocysteine (R05808, EC 2.1.1.151). Catalysed by precorrin-2/cobalt-factor-2 C20-methyltransferase: cobI (C9I28_13915).
(5) Cobalt-factor III => Cobalt-precorrin 4. Reaction R11580. No gene is listed for this step.
(6) Cobalt-precorrin 4 => Cobalt-precorrin 5A. Cobalt-precorrin 4 + S-Adenosyl-L-methionine <=> Cobalt-precorrin 5A + S-Adenosyl-L-homocysteine (R05810, EC 2.1.1.271). Catalysed by precorrin-4/cobalt-precorrin-4 C11-methyltransferase: cobM (C9I28_13920).
(7) Cobalt-precorrin 5A => Cobalt-precorrin 5B. Cobalt-precorrin 5A + H2O <=> Cobalt-precorrin 5B + Acetaldehyde (R07772, EC 3.7.1.12). Catalysed by cobalt-precorrin 5A hydrolase: C9I28_13925.
(8) Cobalt-precorrin 5B => Cobalt-precorrin 6. Cobalt-precorrin 5B + S-Adenosyl-L-methionine <=> Cobalt-precorrin 6 + S-Adenosyl-L-homocysteine (R07773, EC 2.1.1.195). Catalysed by cobalt-precorrin-5B (C1)-methyltransferase: cbiD (C9I28_13910).
(9) Cobalt-precorrin 6 => Cobalt-dihydro-precorrin 6. Reaction R05812. No gene is listed for this step.
(10) Cobalt-dihydro-precorrin 6 => Cobalt-precorrin 7. Reaction R07774. No gene is listed for this step.
(11) Cobalt-precorrin 7 => Cobalt-precorrin 8. Cobalt-precorrin 7 + S-Adenosyl-L-methionine <=> Cobalt-precorrin 8 + S-Adenosyl-L-homocysteine (R07775, EC 2.1.1.289). Catalysed by cobalt-precorrin-7 (C5)-methyltransferase: C9I28_13900.
(12) Cobalt-precorrin 8 <=> Cobyrinate (R05814, EC 5.4.99.60). Catalysed by precorrin-8X/cobalt-precorrin-8 methylmutase: C9I28_13905.
(13) Cobyrinate => Cob(II)yrinate a,c diamide. Cobyrinate + 2 L-Glutamine + 2 ATP + 2 H2O <=> Cob(II)yrinate a,c diamide + 2 L-Glutamate + 2 ADP + 2 Orthophosphate (R05815, EC 6.3.5.11). Catalysed by cobyrinic acid a,c-diamide synthase: C9I28_06040.

Further reactions:
Precorrin 2 => Precorrin 3A. S-Adenosyl-L-methionine + Precorrin 2 <=> S-Adenosyl-L-homocysteine + Precorrin 3A + H+ (R03948, EC 2.1.1.130). Catalysed by precorrin-2/cobalt-factor-2 C20-methyltransferase: cobI.
Precorrin 4 => Precorrin 5. S-Adenosyl-L-methionine + Precorrin 4 <=> S-Adenosyl-L-homocysteine + Precorrin 5 (R05181, EC 2.1.1.133). Catalysed by precorrin-4/cobalt-precorrin-4 C11-methyltransferase: cobM.
Precorrin 8X <=> Hydrogenobyrinate (R05177, EC 5.4.99.61). Catalysed by precorrin-8X/cobalt-precorrin-8 methylmutase: C9I28_13905.
Hydrogenobyrinate => Hydrogenobyrinate a,c diamide. Hydrogenobyrinate + 2 L-Glutamine + 2 ATP + 2 H2O <=> Hydrogenobyrinate a,c diamide + 2 Orthophosphate + 2 L-Glutamate + 2 ADP (R05224, EC 6.3.5.9). Catalysed by cobyrinic acid a,c-diamide synthase: C9I28_06040.
Hydrogenobyrinate a,c diamide => Cob(II)yrinate a,c diamide. Hydrogenobyrinate a,c diamide + Cobalt ion + ATP + H2O <=> Cob(II)yrinate a,c diamide + Orthophosphate + ADP + H+ (R05227, EC 6.6.1.2). Catalysed by cobaltochelatase CobN: C9I28_13890.
Cob(I)yrinate a,c diamide => Adenosyl cobyrinate a,c diamide. Cob(I)yrinate a,c diamide + ATP <=> Adenosyl cobyrinate a,c diamide + Triphosphate (R05220, EC 2.5.1.17). Catalysed by cob(I)alamin adenosyltransferase: C9I28_06815; cob(I)alamin adenosyltransferase: cobO.
Uroporphyrinogen I => Coproporphyrinogen I. Uroporphyrinogen I <=> Coproporphyrinogen I + 4 CO2 (R04972, EC 4.1.1.37). Catalysed by uroporphyrinogen decarboxylase: C9I28_00765.
Fe2+ => Fe3+. Oxygen + 4 Fe2+ + 4 H+ <=> 4 Fe3+ + 2 H2O (R00078, EC 1.16.3.1). Catalysed by bacterioferritin: bfr (C9I28_03540).
Heme => Heme O. Heme + H2O + trans,trans-Farnesyl diphosphate <=> Heme O + Diphosphate (R07411, EC 2.5.1.141). Catalysed by heme o synthase: C9I28_06960.
Heme O => Heme A. Heme O + H2O + 2 Acceptor <=> Heme A + 2 Reduced acceptor (R07412, EC 1.17.99.9). Catalysed by heme a synthase: C9I28_06955.
Cob(I)alamin => Cobamide coenzyme. ATP + Cob(I)alamin <=> Triphosphate + Cobamide coenzyme (R01492, EC 2.5.1.17). Catalysed by cob(I)alamin adenosyltransferase: C9I28_06815; cob(I)alamin adenosyltransferase: cobO.
Cobinamide => Adenosyl cobinamide. ATP + Cobinamide <=> Triphosphate + Adenosyl cobinamide (R07268, EC 2.5.1.17). Catalysed by cob(I)alamin adenosyltransferase: C9I28_06815; cob(I)alamin adenosyltransferase: cobO.

Modules complete in this genome:
Heme biosynthesis, plants and bacteria, glutamate => heme (M00121)
Cobalamin biosynthesis, cobyrinate a,c-diamide => cobalamin (M00122)
